Aromatic Acid Breakdown in Parageobacillus caldoxylosilyticus NBRC 107762
Subsystem of EMBL GEMs Parageobacillus caldoxylosilyticus NBRC 107762, a genome-scale metabolic model of Parageobacillus caldoxylosilyticus NBRC 107762. It holds 3 reactions and 4 genes.
The model file names no subsystems; reactions are grouped by the subsystem or pathway that their identifiers have in BiGG, VMH, KEGG or MetaCyc, so a group may be only a fragment of its pathway.

1. HPA permease
   H+ [periplasm] + 3 Hydroxyphenylacetic acid [periplasm] → H+ [cytosol] + 3 Hydroxyphenylacetic acid [cytosol]
   Genes: BV455_RS02855 [WP_017437026_1]

2. HPA monooxygenase, EC 1.14.14.9
   H+ + NADH + O2 + 3 Hydroxyphenylacetic acid → H2O + NAD+ + 3-4-Dihydroxyphenylacetate  (cytosol)
   Genes: BV455_RS11345 [WP_042409083_1] and hpaB [WP_042409112_1]

3. Phenylacetic acid transport via outer membrane porin
   Phenylacetic acid [extracellular space] ⇌ Phenylacetic acid [periplasm]
   Genes: WP_042408824.1

Genes: BV455_RS02855, BV455_RS11345, hpaB, WP_042408824.1